EMBL GEMs Alkalibacter saccharofermentans DSM 14828: Transport, extracellular
Organism: Alkalibacter saccharofermentans DSM 14828
31 reactions and 15 genes.
The model file names no subsystems; reactions are grouped by the subsystem or pathway that their identifiers have in BiGG, VMH, KEGG or MetaCyc, so a group may be only a fragment of its pathway.

1. Acetaldehyde reversible transport (ACALDt)
   Acetaldehyde [extracellular space] ⇌ Acetaldehyde [cytosol]
   Genes: none (spontaneous)

2. L alanine reversible transport via proton symport (ALAt2r)
   L-Alanine [extracellular space] + H+ [extracellular space] ⇌ L-Alanine [cytosol] + H+ [cytosol]
   Genes: WP_073271294.1

3. Alanine-Sodium symporter (ALAt4)
   L-Alanine [extracellular space] + Sodium [extracellular space] → L-Alanine [cytosol] + Sodium [cytosol]
   Genes: WP_073271294.1

4. Butyrate transport via proton symport, reversible (BUTt2r)
   Butyrate (n-C4:0) [extracellular space] + H+ [extracellular space] ⇌ Butyrate (n-C4:0) [cytosol] + H+ [cytosol]

5. Benzoate transport (diffusion) (BZt)
   Benzoate [extracellular space] ⇌ Benzoate [cytosol]
   Genes: none (spontaneous)

6. Lysine/Cadaverine antiporter (CADVt)
   1,5-Diaminopentane [cytosol] + H+ [extracellular space] + L-Lysine [extracellular space] → H+ [cytosol] + L-Lysine [cytosol] + 1,5-Diaminopentane [extracellular space]

7. Choline transport via proton symport (CHLt2)
   Choline [extracellular space] + H+ [extracellular space] ⇌ Choline [cytosol] + H+ [cytosol]

8. CO2 transporter via diffusion (CO2t)
   CO2 [extracellular space] ⇌ CO2 [cytosol]
   Genes: none (spontaneous)

9. Glyceraldehyde facilitated diffusion (GLYALDt)
   D-Glyceraldehyde [extracellular space] ⇌ D-Glyceraldehyde [cytosol]
   Genes: WP_073269327.1

10. Glycerol transport via channel (GLYCt)
   Glycerol [cytosol] ⇌ Glycerol [extracellular space]
   Genes: WP_073269327.1

11. Glycine reversible transport via proton symport (GLYt2r)
   Glycine [extracellular space] + H+ [extracellular space] ⇌ Glycine [cytosol] + H+ [cytosol]
   Genes: WP_073271294.1

12. Guanine reversible transport via proton symport (GUAt2r)
   Guanine [extracellular space] + H+ [extracellular space] → Guanine [cytosol] + H+ [cytosol]
   Genes: WP_073272286.1

13. H2O transport via diffusion (H2Ot)
   H2O [extracellular space] ⇌ H2O [cytosol]
   Genes: none (spontaneous)

14. H2St
   Hydrogen sulfide [extracellular space] ⇌ Hydrogen sulfide [cytosol]
   Genes: none (spontaneous)

15. Hypoxanthine reversible transport via proton symport (HXANt2r)
   H+ [extracellular space] + Hypoxanthine [extracellular space] → H+ [cytosol] + Hypoxanthine [cytosol]
   Genes: WP_073272286.1

16. Potassium reversible transport  via proton symport (Kt2r)
   H+ [extracellular space] + Potassium [extracellular space] → H+ [cytosol] + Potassium [cytosol]
   Genes: WP_073271546.1 or WP_084116936.1

17. Melibiose transport in via symport (MELIBt2)
   H+ [extracellular space] + Melibiose [extracellular space] → H+ [cytosol] + Melibiose [cytosol]
   Genes: WP_073270143.1

18. Sodium proton antiporter  HNA is 11 (NAt3_1)
   Sodium [cytosol] + H+ [extracellular space] → H+ [cytosol] + Sodium [extracellular space]
   Genes: WP_073271311.1 or WP_073271313.1 or WP_084117225.1

19. Ammonia reversible transport (NH4t)
   Ammonium [extracellular space] ⇌ Ammonium [cytosol]
   Genes: WP_073271406.1 (can also be spontaneous)

20. NMN transport via NMN glycohydrolase (NMNt7), EC 3.2.2.14
   H2O [cytosol] + NMN [extracellular space] → H+ [cytosol] + Nicotinamide [cytosol] + Alpha-D-Ribose 5-phosphate [cytosol]

21. O2 transport  diffusion (O2t)
   O2 [extracellular space] ⇌ O2 [cytosol]
   Genes: none (spontaneous)

22. Phosphate reversible transport via symport (PIt2r)
   H+ [extracellular space] + Phosphate [extracellular space] ⇌ H+ [cytosol] + Phosphate [cytosol]
   Genes: WP_073269786.1

23. L proline reversible transport via proton symport (PROt2r)
   H+ [extracellular space] + L-Proline [extracellular space] ⇌ H+ [cytosol] + L-Proline [cytosol]
   Genes: WP_073269227.1

24. Na+/Proline-L symporter (PROt4)
   Sodium [extracellular space] + L-Proline [extracellular space] → Sodium [cytosol] + L-Proline [cytosol]
   Genes: WP_073269227.1

25. Putrescine/ornithine antiporter (PTRCORNt7)
   Ornithine [cytosol] + Putrescine [extracellular space] ⇌ Putrescine [cytosol] + Ornithine [extracellular space]
   Genes: WP_084117196.1

26. SO4t4 2 (SO4t4_2)
   2 Sodium [extracellular space] + Sulfate [extracellular space] → 2 Sodium [cytosol] + Sulfate [cytosol]
   Genes: WP_084116812.1

27. Spermidine transport out via proton antiport (SPMDt3)
   Spermidine [cytosol] + H+ [extracellular space] → H+ [cytosol] + Spermidine [extracellular space]

28. Succinate transport out via proton antiport (SUCCt3)
   Succinate [cytosol] + H+ [extracellular space] → H+ [cytosol] + Succinate [extracellular space]

29. Uracil transport via facilated diffusion (URAt)
   Uracil [extracellular space] ⇌ Uracil [cytosol]
   Genes: WP_073269986.1

30. Urea transport via facilitate diffusion (UREAt)
   Urea [extracellular space] ⇌ Urea [cytosol]
   Genes: WP_073269327.1

31. Xanthosine transport in via proton symport (XTSNt2)
   H+ [extracellular space] + Xanthosine [extracellular space] ⇌ H+ [cytosol] + Xanthosine [cytosol]

Genes: WP_073271294.1, WP_073269327.1, WP_073272286.1, WP_073271546.1, WP_084116936.1, WP_073270143.1, WP_073271311.1, WP_073271313.1, WP_084117225.1, WP_073271406.1, WP_073269786.1, WP_073269227.1, WP_084117196.1, WP_084116812.1, WP_073269986.1